# Protein homeostasis > proteolysis > serine-type peptidase activities > chloroplast Clp-type protease complex > proteolytic core component ClpP1/3-6

Organism: Brassica napus
Source: MapMan bin assignment (PLAZA 5.0)

Genes assigned to this bin (10):
A06p46620, A08p33250, A08p37650, A09p64380, A10p01290, C05p01290, C06p39920, C07p28500, C08p00110, C08p14940

Identifier: 19.4.2.9.1
Parent bin: Protein homeostasis > proteolysis > serine-type peptidase activities > chloroplast Clp-type protease complex
